One subsystem of EMBL GEMs Nocardia paucivorans NBRC 100373, a genome-scale metabolic model of Nocardia paucivorans NBRC 100373: 14 reactions and 28 genes.
The model file names no subsystems; reactions are grouped by the subsystem or pathway that their identifiers have in BiGG, VMH, KEGG or MetaCyc, so a group may be only a fragment of its pathway.

1. Cytochrome oxidase bd (ubiquinol-8: 2 protons)
   2 H+ [cytosol] + 0.5 O2 [cytosol] + Ubiquinol-8 [cytosol] → H2O [cytosol] + Ubiquinone-8 [cytosol] + 2 H+ [extracellular space]
   Genes: WP_040788463.1 and WP_040788464.1 and WP_051132791.1 and WP_051132835.1

2. Formate dehydrogenase (quinone-8: 2 protons), EC 1.2.2.1
   Formate [cytosol] + 3 H+ [cytosol] + Ubiquinone-8 [cytosol] → CO2 [cytosol] + Ubiquinol-8 [cytosol] + 2 H+ [extracellular space]
   Genes: WP_040791274.1

3. L-Lactate dehydrogenase (ubiquinone), EC 1.1.2.3
   L-Lactate + Ubiquinone-8 → Pyruvate + Ubiquinol-8  (cytosol)
   Genes: WP_083873834.1

4. L-Lactate dehydrogenase (menaquinone), EC 1.1.2.3
   L-Lactate + Menaquinone 8 → Menaquinol 8 + Pyruvate  (cytosol)
   Genes: WP_083873834.1

5. NADH dehydrogenase (menaquinone-8 & 0 protons)
   H+ + Menaquinone 8 + NADH → Menaquinol 8 + NAD+  (cytosol)
   Genes: WP_051133260.1

6. NADH dehydrogenase (ubiquinone-8 )
   H+ + NADH + Ubiquinone-8 → NAD+ + Ubiquinol-8  (cytosol)
   Genes: WP_051133260.1

7. NADH dehydrogenase (demethylmenaquinone-8 & 0 protons)
   2-Demethylmenaquinone 8 + H+ + NADH → 2-Demethylmenaquinol 8 + NAD+  (cytosol)
   Genes: WP_051133260.1

8. NADPH Quinone Reductase (Ubiquinone-8)
   H+ + NADPH + Ubiquinone-8 → NADP+ + Ubiquinol-8  (cytosol)
   Genes: WP_040791027.1

9. NAD transhydrogenase, EC 1.6.1.3
   NAD+ + NADPH → NADH + NADP+  (cytosol)
   Genes: WP_040788218.1 or (WP_040788773.1 and WP_040788774.1 and WP_051132861.1)

10. Nitrite Reductase (NADH), EC 1.7.1.4
   5 H+ + 3 NADH + Nitrite → 2 H2O + 3 NAD+ + Ammonium  (cytosol)
   Genes: WP_040789594.1 and WP_040791722.1 and WP_040791723.1

11. QRr
   H+ + NADPH + Ubiquinone → NADP+ + Ubiquinol  (cytosol)
   Genes: WP_040787964.1

12. Thioredoxin reductase (NADPH), EC 1.8.1.9
   H+ + NADPH + Oxidized thioredoxin → NADP+ + Reduced thioredoxin  (cytosol)
   Genes: WP_040787703.1 or WP_040788474.1 or WP_040790265.1 or WP_040793427.1 or WP_083874255.1

13. CYO1a
   2 H+ [cytosol] + 2 Ferricytochrome c [cytosol] + Ubiquinol [cytosol] → 2 H+ [extracellular space] + 2 Ferrocytochrome c C42H53FeN8O6S2 [cytosol] + Ubiquinone [cytosol]
   Genes: WP_040788068.1 and WP_083874186.1 and WP_085995138.1

14. CYO1b
   0.5 O2 + 2 Ferrocytochrome c C42H53FeN8O6S2 → H2O + 2 Ferricytochrome c  (cytosol)
   Genes: WP_040791028.1 and WP_051132980.1 and WP_051133265.1 and WP_083874185.1

Genes: WP_040788068.1, WP_083874186.1, WP_085995138.1, WP_040791028.1, WP_051132980.1, WP_051133265.1, WP_083874185.1, WP_040788463.1, WP_040788464.1, WP_051132791.1, WP_051132835.1, WP_040791274.1, WP_083873834.1, WP_051133260.1, WP_040791027.1, WP_040788218.1, WP_040788773.1, WP_040788774.1, WP_051132861.1, WP_040789594.1, WP_040791722.1, WP_040791723.1, WP_040787964.1, WP_040787703.1, WP_040788474.1, WP_040790265.1, WP_040793427.1, WP_083874255.1

Subsystem: Oxidative Phosphorylation